Organism: Psychromonas ingrahamii 37, genome GCF_000015285.1 (Gammaproteobacteria); 5 of 5 orthologous groups of one pathway present.

- GcvP1, Glycine cleavage system protein P (pyridoxal-binding), N-terminal domain (COG0403; EC 1.4.4.2): PING_RS14085 (WP_011770994.1, 966 aa)
- GcvP2, Glycine cleavage system protein P (pyridoxal-binding), C-terminal domain (COG1003; EC 1.4.4.2): PING_RS14085 (WP_011770994.1, 966 aa)
- GcvT, Glycine cleavage system protein T (aminomethyltransferase) (COG0404; EC 2.1.2.10): PING_RS14070 (WP_011770991.1, 376 aa)
- GcvH, Glycine cleavage system protein H (lipoate-binding) (COG0509): PING_RS14080 (WP_011770993.1, 125 aa)
- Lpd, Dihydrolipoyl dehydrogenase (COG1249; EC 1.8.1.4): PING_RS00660 (WP_011768551.1, 476 aa), PING_RS02665 (WP_011768921.1, 452 aa), PING_RS14285 (WP_011771029.1, 713 aa), PING_RS14345 (WP_011771041.1, 463 aa), PING_RS15075 (WP_011771181.1, 474 aa), PING_RS17940 (WP_011771706.1, 483 aa)

Pathway or system: Glycine cleavage.
